Cholesterol metabolism in Campylobacter hominis ATCC BAA 381
Subsystem of AGORA2 Campylobacter hominis ATCC BAA 381, a genome-scale metabolic model of Campylobacter hominis ATCC BAA 381, version 2.01. It holds 4 reactions and 3 genes.

- Dimethylallyl diphosphate + Isopentenyl diphosphate -> Geranyl diphosphate + Diphosphate in the cytosol. Dimethylallyltranstransferase (EC 2.5.1.1), encoded by (6666666.58932.peg.891 or 6666666.58932.peg.203) and (6666666.58932.peg.891 or 6666666.58932.peg.203) and (6666666.58932.peg.891 or 6666666.58932.peg.203) and (6666666.58932.peg.891 or 6666666.58932.peg.203).
- Geranyl diphosphate + Isopentenyl diphosphate -> Farnesyl diphosphate + Diphosphate in the cytosol. Geranyltranstransferase (EC 2.5.1.10), encoded by (6666666.58932.peg.891 or 6666666.58932.peg.203) and (6666666.58932.peg.891 or 6666666.58932.peg.203) and (6666666.58932.peg.891 or 6666666.58932.peg.203) and (6666666.58932.peg.891 or 6666666.58932.peg.203).
- Farnesyl diphosphate + Isopentenyl diphosphate -> 2-trans,6-trans,10-trans-geranylgeranyl diphosphate(3-) + Diphosphate in the cytosol. Farnesyltranstransferase (EC 2.5.1.29), encoded by (6666666.58932.peg.891 or 6666666.58932.peg.203) or (6666666.58932.peg.891 or 6666666.58932.peg.203).
- Farnesyl diphosphate + Isopentenyl diphosphate -> Diphosphate + trans,trans,cis-Geranylgeranyl diphosphate in the cytosol. Farnesyltranstransferase (Trans, Trans, Cis-Geranylgeranyl Diphosphate-Generating) (EC 2.5.1.-), encoded by 6666666.58932.peg.965.